DTTP biosynthesis in Mycetocola manganoxydans

Class: Pyrimidine metabolism. Proteins placed by automatic annotation (unreviewed entries).

Member: thymidylate synthase (EC 2.1.1.45). Genes: thyA (D9V29_11165, A0A3L6ZPM5)
  dUMP + (6R)-5,10-methylene-5,6,7,8-tetrahydrofolate = 7,8-dihydrofolate + dTMP [RHEA:12104]
